Protoheme biosynthesis in Gluconacetobacter asukensis

Class: Porphyrin-containing compound metabolism. Proteins placed by automatic annotation (unreviewed entries).

Sub-pathway: protoheme from protoporphyrin-IX
Step 1 of 1: protoporphyrin ferrochelatase (EC 4.98.1.1); coproporphyrin ferrochelatase (EC 4.99.1.9). Genes: hemH (HLH35_03295, A0A7W4IY09)
  heme b + 2 H(+) = protoporphyrin IX + Fe(2+) [RHEA:22584]
  Fe-coproporphyrin III + 2 H(+) = coproporphyrin III + Fe(2+) [RHEA:49572]
